Phosphatidylethanolamine biosynthesis in Bacteroides muris (ex Afrizal et al. 2022)

Class: Phospholipid metabolism. Proteins placed by automatic annotation (unreviewed entries).

Sub-pathway: phosphatidylethanolamine from CDP-diacylglycerol
Step 2 of 2: phosphatidylserine decarboxylase (EC 4.1.1.65). Genes: psd (E5355_05790, A0A4S2B1A6)
  a 1,2-diacyl-sn-glycero-3-phospho-L-serine + H(+) = a 1,2-diacyl-sn-glycero-3-phosphoethanolamine + CO2 [RHEA:20828]
